Valine, leucine and isoleucine degradation - Dietzia lutea
KEGG pathway dlu00280
Organism: Dietzia lutea (Prokaryotes > Bacteria > Actinomycetota > Dietzia)
Derived from the reference map by orthology, which does not show that the pathway is active here.
Class: Metabolism > Amino acid metabolism

[Propanoyl-CoA metabolism, propanoyl-CoA => succinyl-CoA (module M00741, complete in this genome)]
Step 1: Propanoyl-CoA => (S)-Methylmalonyl-CoA. ATP + Propanoyl-CoA + HCO3- <=> ADP + Orthophosphate + (S)-Methylmalonyl-CoA (R01859, EC 6.4.1.3). Catalysed by acetyl-CoA/propionyl-CoA/long-chain acyl-CoA carboxylase, biotin carboxylase, biotin carboxyl carrier protein: A6035_04775; acetyl-CoA/propionyl-CoA carboxylase carboxyl transferase subunit: A6035_06025; propionyl-CoA/long-chain acyl-CoA carboxylase carboxyl transferase subunit: A6035_04795; acyl-CoA carboxylase epsilon subunit: A6035_04790.
Step 2: (S)-Methylmalonyl-CoA <=> (R)-Methylmalonyl-CoA. (R)-Methylmalonyl-CoA <=> (S)-Methylmalonyl-CoA (R02765, EC 5.1.99.1). Catalysed by methylmalonyl-CoA/ethylmalonyl-CoA epimerase: A6035_09335.
Step 3: (R)-Methylmalonyl-CoA <=> Succinyl-CoA (R00833, EC 5.4.99.2). Catalysed by methylmalonyl-CoA mutase: A6035_07885.

[Leucine degradation, leucine => acetoacetate + acetyl-CoA (module M00036, partly present)]
Step 1: L-Leucine <=> 4-Methyl-2-oxopentanoate. L-Leucine + 2-Oxoglutarate <=> 4-Methyl-2-oxopentanoate + L-Glutamate (R01090, EC 2.6.1.42). Catalysed by branched-chain amino acid aminotransferase: A6035_06215.
Step 2: 4-Methyl-2-oxopentanoate + Enzyme N6-(lipoyl)lysine => [Dihydrolipoyllysine-residue (2-methylpropanoyl)transferase] S-(3-methylbutanoyl)dihydrolipoyllysine. Reaction R07601 then R07602. No gene is listed for this step.
Step 3: [Dihydrolipoyllysine-residue (2-methylpropanoyl)transferase] S-(3-methylbutanoyl)dihydrolipoyllysine => 3-Methylbutanoyl-CoA + Enzyme N6-(dihydrolipoyl)lysine. Reaction R04097. No gene is listed for this step.
Step 4: Enzyme N6-(dihydrolipoyl)lysine => Enzyme N6-(lipoyl)lysine. Enzyme N6-(dihydrolipoyl)lysine + NAD+ <=> Enzyme N6-(lipoyl)lysine + NADH + H+ (R07618, EC 1.8.1.4). Catalysed by dihydrolipoyl dehydrogenase: A6035_13550.
Step 5: From the product of step 3: 3-Methylbutanoyl-CoA => 3-Methylcrotonyl-CoA. 3-Methylbutanoyl-CoA + FAD <=> 3-Methylcrotonyl-CoA + FADH2 (R04095, EC 1.3.8.7). Catalysed by acyl-CoA dehydrogenase: A6035_02850, A6035_02855, A6035_05140, A6035_10095, A6035_11530, A6035_12260, A6035_12780, A6035_15050, A6035_15180.
Step 6: 3-Methylcrotonyl-CoA => 3-Methylglutaconyl-CoA. ATP + 3-Methylcrotonyl-CoA + HCO3- <=> ADP + Orthophosphate + 3-Methylglutaconyl-CoA (R04138, EC 6.4.1.4). Catalysed by 3-methylcrotonyl-CoA carboxylase alpha subunit: A6035_10995; 3-methylcrotonyl-CoA carboxylase beta subunit: A6035_11000.
Step 7: 3-Methylglutaconyl-CoA <=> (S)-3-Hydroxy-3-methylglutaryl-CoA. Reaction R02085. No gene is listed for this step.
Step 8: (S)-3-Hydroxy-3-methylglutaryl-CoA => Acetoacetate. (S)-3-Hydroxy-3-methylglutaryl-CoA <=> Acetyl-CoA + Acetoacetate (R01360, EC 4.1.3.4). Catalysed by hydroxymethylglutaryl-CoA lyase: A6035_11890.

[Further reactions]
(S)-2-Methylbutanoyl-CoA => 2-Methylbut-2-enoyl-CoA. (S)-2-Methylbutanoyl-CoA + Acceptor <=> 2-Methylbut-2-enoyl-CoA + Reduced acceptor (R03172, EC 1.3.8.5, 1.3.8.7). Catalysed by acyl-CoA dehydrogenase: A6035_02850, A6035_02855, A6035_05140, A6035_10095, A6035_11530, A6035_12260, A6035_12780, A6035_15050, A6035_15180; short-chain 2-methylacyl-CoA dehydrogenase: A6035_10990.
2-Methylbut-2-enoyl-CoA => (2S,3S)-3-Hydroxy-2-methylbutanoyl-CoA. (2S,3S)-3-Hydroxy-2-methylbutanoyl-CoA <=> 2-Methylbut-2-enoyl-CoA + H2O (R04204, EC 4.2.1.17). Catalysed by enoyl-CoA hydratase: A6035_04015; 3-hydroxyacyl-CoA dehydrogenase / enoyl-CoA hydratase / 3-hydroxybutyryl-CoA epimerase: A6035_04105, A6035_16730.
(2S,3S)-3-Hydroxy-2-methylbutanoyl-CoA <=> 2-Methylacetoacetyl-CoA. (2S,3S)-3-Hydroxy-2-methylbutanoyl-CoA + NAD+ <=> 2-Methylacetoacetyl-CoA + NADH + H+ (R04203, EC 1.1.1.35). Catalysed by 3-hydroxyacyl-CoA dehydrogenase / enoyl-CoA hydratase / 3-hydroxybutyryl-CoA epimerase: A6035_04105, A6035_16730.
2-Methylacetoacetyl-CoA => Propanoyl-CoA + Acetyl-CoA. Propanoyl-CoA + Acetyl-CoA <=> CoA + 2-Methylacetoacetyl-CoA (R00927, EC 2.3.1.16). Catalysed by acetyl-CoA acyltransferase: A6035_03505, A6035_03565, A6035_10090.
Acetyl-CoA <=> Acetoacetyl-CoA. 2 Acetyl-CoA <=> CoA + Acetoacetyl-CoA (R00238, EC 2.3.1.16, 2.3.1.9). Catalysed by acetyl-CoA C-acetyltransferase: A6035_03505, A6035_03565, A6035_03590, A6035_04100, A6035_05605, A6035_09330, A6035_10035, A6035_10240, A6035_12270, A6035_14535, A6035_16735; acetyl-CoA acyltransferase: A6035_03505, A6035_03565, A6035_10090.
2-Methylpropanoyl-CoA => 2-Methylprop-2-enoyl-CoA. 2-Methylpropanoyl-CoA + Acceptor <=> 2-Methylprop-2-enoyl-CoA + Reduced acceptor (R02661, EC 1.3.8.5, 1.3.8.7). Catalysed by acyl-CoA dehydrogenase: A6035_02850, A6035_02855, A6035_05140, A6035_10095, A6035_11530, A6035_12260, A6035_12780, A6035_15050, A6035_15180; short-chain 2-methylacyl-CoA dehydrogenase: A6035_10990.
2-Methylprop-2-enoyl-CoA => (S)-3-Hydroxyisobutyryl-CoA. 2-Methylprop-2-enoyl-CoA + H2O <=> (S)-3-Hydroxyisobutyryl-CoA (R04224, EC 4.2.1.17). Catalysed by enoyl-CoA hydratase: A6035_04015; 3-hydroxyacyl-CoA dehydrogenase / enoyl-CoA hydratase / 3-hydroxybutyryl-CoA epimerase: A6035_04105, A6035_16730.
(S)-3-Hydroxyisobutyrate <=> (S)-Methylmalonate semialdehyde. (S)-3-Hydroxyisobutyrate + NAD+ <=> (S)-Methylmalonate semialdehyde + NADH + H+ (R05066, EC 1.1.1.31). Catalysed by 3-hydroxyisobutyrate dehydrogenase: A6035_11635.
(S)-Methylmalonate semialdehyde => Methylmalonate. (S)-Methylmalonate semialdehyde + NAD+ + H2O <=> Methylmalonate + NADH + H+ (R03869, EC 1.2.1.3). Catalysed by aldehyde dehydrogenase (NAD+): A6035_05110, A6035_11700, A6035_13845, A6035_13980, A6035_14875.
3-Methylcrotonyl-CoA <=> 3-Hydroxyisovaleryl-CoA. 3-Hydroxyisovaleryl-CoA <=> 3-Methylcrotonyl-CoA + H2O (R04137, EC 4.2.1.17). Catalysed by enoyl-CoA hydratase: A6035_04015; 3-hydroxyacyl-CoA dehydrogenase / enoyl-CoA hydratase / 3-hydroxybutyryl-CoA epimerase: A6035_04105, A6035_16730.
Acetoacetate <=> Acetoacetyl-CoA. Succinyl-CoA + Acetoacetate <=> Succinate + Acetoacetyl-CoA (R00410, EC 2.8.3.5). Catalysed by 3-oxoacid CoA-transferase subunit A: A6035_05620, A6035_10970; 3-oxoacid CoA-transferase subunit B: A6035_05625, A6035_10965.
L-Valine <=> 3-Methyl-2-oxobutanoic acid. L-Valine + 2-Oxoglutarate <=> 3-Methyl-2-oxobutanoic acid + L-Glutamate (R01214, EC 2.6.1.42). Catalysed by branched-chain amino acid aminotransferase: A6035_06215.
2-Methyl-3-oxopropanoate => Propanoyl-CoA. 2-Methyl-3-oxopropanoate + CoA + NAD+ <=> Propanoyl-CoA + CO2 + NADH + H+ (R00922, EC 1.2.1.27). Catalysed by malonate-semialdehyde dehydrogenase (acetylating) / methylmalonate-semialdehyde dehydrogenase: A6035_11645.
L-Isoleucine <=> (S)-3-Methyl-2-oxopentanoic acid. L-Isoleucine + 2-Oxoglutarate <=> (S)-3-Methyl-2-oxopentanoic acid + L-Glutamate (R02199, EC 2.6.1.42). Catalysed by branched-chain amino acid aminotransferase: A6035_06215.
L-3-Aminoisobutanoate <=> (S)-Methylmalonate semialdehyde. L-3-Aminoisobutanoate + 2-Oxoglutarate <=> (S)-Methylmalonate semialdehyde + L-Glutamate (R04188, EC 2.6.1.22). Catalysed by 4-aminobutyrate aminotransferase / (S)-3-amino-2-methylpropionate transaminase / 5-aminovalerate transaminase: A6035_00610.

[Modules complete in this genome]
Propanoyl-CoA metabolism, propanoyl-CoA => succinyl-CoA (M00741)
